A KEGG organism pathway
Organism: Dromaius novaehollandiae (emu) (Eukaryotes > Animals > Birds > Palaeognathae)
Projected from a reference pathway through KEGG orthologs, so not all of it need apply to this organism.

Interactions and regulation (reference wiring, genes placed by orthology):
Key: -> activation, -| inhibition, => induced expression, =| repressed expression, --- binding, -+- dissociation, ..> indirect effect, -/- lost interaction, ... state change.
3',5'-Cyclic AMP -> RAPGEF2; PRKACB
RAPGEF2 -> HRAS group (HRAS, KRAS, NRAS, RRAS2, MRAS)
HRAS group -> BRAF; RAF1
HRAS group is linked to MAP3K1 (relation type not given)
RAF1 phosphorylates MAP2K1 and MAP2K2
MAP2K2 phosphorylates MAPK1
MAPK1 --- LAMTOR3
MAPK1 phosphorylates MAPT, STMN1, PLA2G4B group (PLA2G4B, PLA2G4F, PLA2G4A, 112980619 [PLA2G4], 112980620 [PLA2G4], 112980621 [PLA2G4], 112980634 [PLA2G4], 112980660 [PLA2G4], 112980709 [PLA2G4], 112980710 [PLA2G4]), MKNK1/MKNK2, RPS6KA1 group (RPS6KA1, RPS6KA2, RPS6KA6, RPS6KA3), ELK4 and the complex of MYC + MAX
LAMTOR3 --- MAP2K1; MAP2K2
MAP2K1 phosphorylates MAPK1
RPS6KA1 group phosphorylates ATF4
MKNK1/MKNK2 phosphorylates ATF4
BRAF phosphorylates MAP2K1 and MAP2K2
MAP3K1 phosphorylates CHUK/IKBKB, MAP2K4, MAP2K1 and MAP2K2
CHUK/IKBKB ..> NFKB1/NFKB2/RELB
MAP2K4 --- MAPK8IP3; CRK/CRKL; ARRB1
MAP2K4 phosphorylates MAPK9/MAPK10/MAPK8
MAPK8IP3 --- MAP3K1
MAPK9/MAPK10/MAPK8 --- MAPK8IP3; CRK/CRKL
MAPK9/MAPK10/MAPK8 phosphorylates JUN/FOS
MAPK9/MAPK10/MAPK8 -| NFATC1; NFATC3 (phosphorylation)
PRKACB phosphorylates RAP1A/RAP1B
RAP1A/RAP1B -> BRAF
Diacylglycerol -> PRKCA/PRKCB; PRKACB
PRKCA/PRKCB phosphorylates HRAS group and RAF1
CACNA1B group (CACNA1B, CACNA1C, CACNA1D, CACNA1E, CACNA1G, CACNA1H, CACNA1I, CACNA1S, CACNA2D1, CACNA2D2, CACNA2D3, CACNA2D4, CACNB1, CACNB2, CACNB4, CACNG1, CACNG2, CACNG3, CACNG4, CACNG5) is linked to RASGRF1/RASGRF2 and RASGRP1/RASGRP3 via Calcium cation
RASGRP1/RASGRP3 -> HRAS group
RASGRF1/RASGRF2 -> HRAS group
EGF group (EGF, TGFA, EREG, AREG, FGF1, FGF2, FGF3, FGF7, FGF18, FGF16, FGF10, FGF8, FGF5, FGF20, FGF6, FGF9, FGF17, FGF19, FGF23, NGF, BDNF, NTF3, INS, IGF1, IGF2, PDGFA, PDGFB, PDGFD, PDGFC, CSF1, KITLG, VEGFA, PGF, VEGFC, VEGFD, HGF, ANGPT1, ANGPT2, ANGPT4, EFNA1, EFNA3, EFNA5, GDNF, NRTN) -> EGFR group (EGFR, ERBB2, ERBB4, FGFR1, FGFR2, FGFR3, FGFR4, NGFR, NTRK1, NTRK2, INSR, IGF1R, PDGFRA, PDGFRB, CSF1R, KIT, FLT3, FLT1, FLT4, KDR, MET, TEK, RET, 112982911 [FLT1])
GNA12/GNG12 -> RASA2
RASA2 -| HRAS group
SOS1/SOS2 --- GRB2
SOS1/SOS2 -> HRAS group
GRB2 --- EGFR group
NF1 -| HRAS group
RASA1 -| HRAS group
PTPRR group (PTPRR, PTPN5, PTPN7, DUSP3) -| MAPK1 (dephosphorylation)
DUSP1 group (DUSP1, DUSP8, DUSP7, DUSP4, DUSP16, DUSP5, DUSP6, DUSP10) -| MAPK1 (dephosphorylation)
HSPA8/112981190 [HSPA1_6_8] -| MAPK9/MAPK10/MAPK8
PPP3CB group (PPP3CB, PPP3CA, PPP3CC, PPP3R1) dephosphorylates NFATC1 and NFATC3
the complex of SRF + ELK4 => FOS
SRF --- ELK4
RAC1 group (RAC1, CDC42, RAC2, RAC3) -> MAP3K1; PAK1/PAK2
PAK1/PAK2 phosphorylates MAP3K2/MAP3K3/112981158 [MAP3K3]
MAP4K4/NRK phosphorylates MAP3K1
MAP4K3 phosphorylates MAP3K1
MAP3K8 phosphorylates MAP3K14, CHUK/IKBKB, MAP2K1 and MAP2K2
MAP3K14 ..> NFKB1/NFKB2/RELB
MAP3K14 phosphorylates CHUK/IKBKB
PPM1A -| MAP2K3; MAP2K6; MAP2K4 (dephosphorylation)
MAP2K6 phosphorylates MAPK13 group (MAPK13, MAPK14, MAPK12, MAPK11)
MAPK13 group phosphorylates ATF2, ELK4, MAX, MEF2C, MAPKAPK5, MAPKAPK2/MAPKAPK3, RPS6KA5 and CDC25B
RPS6KA5 phosphorylates ATF4
MAPKAPK2/MAPKAPK3 phosphorylates HSPB1 and ATF4
MAPKAPK5 phosphorylates HSPB1
MAP2K3 phosphorylates MAPK13 group
MAPK8IP1/MAPK8IP2 --- MAPK9/MAPK10/MAPK8
DUSP8 group (DUSP8, DUSP7, DUSP4, DUSP16, DUSP5, DUSP10) -| MAPK9/MAPK10/MAPK8; MAPK13 group (dephosphorylation)
MECOM -| MAPK9/MAPK10/MAPK8
IL1B -> IL1RAP/112984961 [IL1R1]
IL1RAP/112984961 [IL1R1] -> MYD88
MYD88 -> IRAK4
IRAK4 -> TRAF6/112983104 [TRAF6] (indirect effect)
TRAF6/112983104 [TRAF6] --- TAB1
TAB1 -> MAP3K7
MAP3K7 phosphorylates MAP3K14, CHUK/IKBKB, MAP2K3, MAP2K6 and NLK
FASLG -> FAS
TGFB2/TGFB3 -> TGFBR2/TGFBR1/112988508 [TGFBR2]
TNFRSF1A is linked to TRADD (relation type not given)
TRADD -> TRAF2
TRADD -> CASP3 (indirect effect)
CASP3 -> STK4/STK3; PAK1/PAK2; MAP3K1
TRAF2 -> MAP3K5; MAP3K1; TAB1
MAP3K5 phosphorylates MAP2K3 and MAP2K6
MAP3K6 phosphorylates MAP2K3 and MAP2K6
AKT3/AKT1/AKT2 -| MAP3K5; MAP2K4 (phosphorylation)
PTPRR group -| MAPK9/MAPK10/MAPK8; MAPK13 group (dephosphorylation)
GADD45G/GADD45A/GADD45B -> MAP3K4
MAP3K4 -> MAP2K3; MAP2K6 (phosphorylation)
TAB2 --- TRAF6/112983104 [TRAF6]
TAB2 -> MAP3K7
TAOK1/TAOK3 -> MAP2K3; MAP2K6 (phosphorylation)
PPM1B -| MAP3K7 (dephosphorylation)
112982658 [PPP5C] -| MAP3K5 (dephosphorylation)

Genes:
CASP3 (112986139): caspase-3 [K02187; EC 3.4.22.56]
NFKB1 (112988445): nuclear factor NF-kappa-B p105 subunit isoform X1 [K02580]
NGF (112993689): nerve growth factor, beta [K02582]
NGFR (112987211): tumor necrosis factor receptor superfamily member 16 [K02583]
PRKCA (112982493): protein kinase C alpha type [K02677; EC 2.7.11.13]
HRAS (112987947): GTPase HRas [K02833]
SOS1 (112989403): son of sevenless homolog 1 [K03099]
SOS2 (112994122): son of sevenless homolog 2 [K03099]
TNFRSF1A (112985092): tumor necrosis factor receptor superfamily member 1A-like [K03158]
TRADD (112984292): tumor necrosis factor receptor type 1-associated DEATH domain protein [K03171]
TRAF2 (112986768): TNF receptor-associated factor 2 isoform X1 [K03173; EC 2.3.2.27]
TRAF6 (112981786): TNF receptor-associated factor 6-like [K03175; EC 2.3.2.27]
112983104: TNF receptor-associated factor 6-like [K03175; EC 2.3.2.27]
NTRK1 (112990827): high affinity nerve growth factor receptor [K03176; EC 2.7.10.1]
112981190: LOW QUALITY PROTEIN: heat shock 70 kDa protein 1A-like [K03283]
HSPA8 (112982668): heat shock cognate 71 kDa protein [K03283]
PRKACB (112993129): cAMP-dependent protein kinase catalytic subunit beta isoform X1 [K04345; EC 2.7.11.11]
GNA12 (112992860): guanine nucleotide-binding protein subunit alpha-12 [K04346]
GNG12 (112982254): guanine nucleotide-binding protein G(I)/G(S)/G(O) subunit gamma-12 [K04347]
PPP3CB (112980222): serine/threonine-protein phosphatase 2B catalytic subunit beta isoform isoform X1 [K04348; EC 3.1.3.16]
PPP3CA (112988466): serine/threonine-protein phosphatase 2B catalytic subunit alpha isoform isoform X1 [K04348; EC 3.1.3.16]
PPP3CC (112996680): serine/threonine-protein phosphatase 2B catalytic subunit gamma isoform isoform X1 [K04348; EC 3.1.3.16]
RASGRF1 (112987930): Ras-specific guanine nucleotide-releasing factor 1 [K04349]
RASGRP1 (112979611): RAS guanyl-releasing protein 1 [K04350]
RASA1 (112992043): Ras GTPase-activating protein 1 [K04352]
RAP1A (112990243): Ras-related protein Rap-1A [K04353]
BDNF (112996572): brain-derived neurotrophic factor [K04355]
NTF3 (112991025): neurotrophin 3 [K04356]
EGF (112984130): epidermal growth factor [K04357]
FGF3 (112979987): fibroblast growth factor [K04358]
FGF7 (112981437): fibroblast growth factor [K04358]
FGF18 (112981794): fibroblast growth factor [K04358]
FGF16 (112982533): fibroblast growth factor [K04358]
FGF10 (112984007): fibroblast growth factor [K04358]
FGF8 (112984768): fibroblast growth factor [K04358]
FGF5 (112985030): fibroblast growth factor [K04358]
FGF20 (112986214): fibroblast growth factor [K04358]
FGF6 (112986828): fibroblast growth factor [K04358]
FGF9 (112988415): fibroblast growth factor [K04358]
FGF17 (112996689): fibroblast growth factor [K04358]
PDGFA (112992914): platelet-derived growth factor subunit A [K04359]
NTRK2 (112978757): BDNF/NT-3 growth factors receptor isoform X1 [K04360; EC 2.7.10.1]
EGFR (112996092): epidermal growth factor receptor isoform X1 [K04361; EC 2.7.10.1]
FGFR1 (112991606): fibroblast growth factor receptor 1 isoform X1 [K04362; EC 2.7.10.1]
PDGFRA (112979490): platelet-derived growth factor receptor alpha [K04363; EC 2.7.10.1]
GRB2 (112982520): growth factor receptor-bound protein 2 [K04364]
BRAF (112995022): serine/threonine-protein kinase B-raf [K04365; EC 2.7.11.1]
RAF1 (112982840): RAF proto-oncogene serine/threonine-protein kinase isoform X1 [K04366; EC 2.7.11.1]
MAP2K1 (112996257): dual specificity mitogen-activated protein kinase kinase 1 isoform X1 [K04368; EC 2.7.12.2]
MAP2K2 (112994722): dual specificity mitogen-activated protein kinase kinase 2 [K04369; EC 2.7.12.2]
LAMTOR3 (112988759): ragulator complex protein LAMTOR3 [K04370]
MAPK1 (112985606): mitogen-activated protein kinase 1 [K04371; EC 2.7.11.24]
MKNK1 (112985631): MAP kinase-interacting serine/threonine-protein kinase 1 isoform X1 [K04372; EC 2.7.11.1]
MKNK2 (112991568): MAP kinase-interacting serine/threonine-protein kinase 2 [K04372; EC 2.7.11.1]
RPS6KA1 (112982022): ribosomal protein S6 kinase alpha-1 isoform X1 [K04373; EC 2.7.11.1]
RPS6KA2 (112988982): ribosomal protein S6 kinase alpha-2 isoform X1 [K04373; EC 2.7.11.1]
RPS6KA6 (112989663): ribosomal protein S6 kinase alpha-6 isoform X1 [K04373; EC 2.7.11.1]
RPS6KA3 (112995631): ribosomal protein S6 kinase alpha-3 isoform X1 [K04373; EC 2.7.11.1]
ATF4 (112984152): cyclic AMP-dependent transcription factor ATF-4 [K04374]
ELK4 (112990145): ETS domain-containing protein Elk-4 isoform X1 [K04376]
MYC (112989193): myc proto-oncogene protein [K04377]
SRF (112994269): serum response factor isoform X1 [K04378]
FOS (112995446): proto-oncogene c-Fos [K04379]
MAPT (112982776): microtubule-associated protein tau isoform X1 [K04380]
STMN1 (112982086): stathmin 1 [K04381]
112984961: interleukin-1 receptor type 1-like [K04386]
TGFBR2 (112982398): TGF-beta receptor type-2 [K04388; EC 2.7.11.30]
112988508: TGF-beta receptor type-2-like isoform X1 [K04388; EC 2.7.11.30]
FASLG (112997421): tumor necrosis factor ligand superfamily member 6 [K04389]
FAS (112979760): tumor necrosis factor receptor superfamily member 6 isoform X1 [K04390]
RAC1 (112992828): ras-related C3 botulinum toxin substrate 1 isoform X1 [K04392]
CDC42 (112988465): cell division control protein 42 homolog isoform X1 [K04393]
GADD45G (112978746): growth arrest and DNA-damage-inducible protein [K04402]
GADD45A (112982253): growth arrest and DNA-damage-inducible protein [K04402]
GADD45B (112992753): growth arrest and DNA-damage-inducible protein [K04402]
TAB1 (112984180): TAK1-binding protein 1 [K04403]
TAB2 (112983277): TAK1-binding protein 2 [K04404]
MAP4K3 (112989336): mitogen-activated protein kinase kinase kinase kinase 3 isoform X1 [K04406; EC 2.7.11.1]
MAP4K4 (112984979): mitogen-activated protein kinase kinase kinase kinase 4 isoform X1 [K04407; EC 2.7.11.1]
NRK (112997204): nik-related protein kinase [K04407; EC 2.7.11.1]
PAK1 (112981907): serine/threonine-protein kinase PAK 1 [K04409; EC 2.7.11.1]
PAK2 (112989473): serine/threonine-protein kinase PAK 2 [K04410; EC 2.7.11.1]
STK4 (112979076): serine/threonine kinase 4 [K04411]
STK3 (112982971): serine/threonine kinase 3 [K04412]
MAP3K8 (112984070): mitogen-activated protein kinase kinase kinase 8 [K04415; EC 2.7.11.25]
MAP3K1 (112995770): mitogen-activated protein kinase kinase kinase 1 [K04416; EC 2.7.11.25]
MAP3K9 (112980643): mitogen-activated protein kinase kinase kinase 9 [K04417; EC 2.7.11.25]
MAP3K2 (112980569): mitogen-activated protein kinase kinase kinase 2 isoform X1 [K04420; EC 2.7.11.25]
112981158: mitogen-activated protein kinase kinase kinase 3-like isoform X1 [K04421; EC 2.7.11.25]
MAP3K3 (112982786): mitogen-activated protein kinase kinase kinase 3 isoform X1 [K04421; EC 2.7.11.25]
MAP3K13 (112983450): mitogen-activated protein kinase kinase kinase 13 [K04422; EC 2.7.11.25]
MAP3K20 (112979061): mitogen-activated protein kinase kinase kinase 20 isoform X1 [K04424; EC 2.7.11.25]
MAP3K6 (112982120): mitogen-activated protein kinase kinase kinase 6 isoform X1 [K04425; EC 2.7.11.25]
MAP3K5 (112996005): mitogen-activated protein kinase kinase kinase 5 isoform X1 [K04426; EC 2.7.11.25]
MAP3K7 (112979338): mitogen-activated protein kinase kinase kinase 7 isoform X1 [K04427; EC 2.7.11.25]
MAP3K4 (112988961): mitogen-activated protein kinase kinase kinase 4 isoform X1 [K04428; EC 2.7.11.25]
TAOK1 (112993582): serine/threonine-protein kinase TAO1 [K04429; EC 2.7.11.1]
TAOK3 (112994582): serine/threonine-protein kinase TAO3 isoform X1 [K04429; EC 2.7.11.1]
MAP2K4 (112995561): dual specificity mitogen-activated protein kinase kinase 4 [K04430; EC 2.7.12.2]
MAP2K3 (112980388): dual specificity mitogen-activated protein kinase kinase 3 isoform X1 [K04432; EC 2.7.12.2]
MAP2K6 (112982537): dual specificity mitogen-activated protein kinase kinase 6 [K04433; EC 2.7.12.2]
MAPK8IP1 (112987588): C-Jun-amino-terminal kinase-interacting protein 1 [K04434]
MAPK8IP2 (112989977): C-Jun-amino-terminal kinase-interacting protein 2 [K04435]
MAPK8IP3 (112983394): mitogen-activated protein kinase 8 interacting protein 3 [K04436]
CRK (112986346): adapter molecule crk isoform X1 [K04438]
CRKL (112994640): crk-like protein [K04438]
ARRB1 (112992333): beta-arrestin-1 [K04439]
MAPK9 (112984234): mitogen-activated protein kinase 9 isoform X1 [K04440; EC 2.7.11.24]
MAPK10 (112984720): mitogen-activated protein kinase 10 isoform X1 [K04440; EC 2.7.11.24]
MAPK8 (112989234): mitogen-activated protein kinase 8 isoform X1 [K04440; EC 2.7.11.24]
MAPK13 (112990255): mitogen-activated protein kinase 13 isoform X1 [K04441; EC 2.7.11.24]
MAPK14 (112990256): mitogen-activated protein kinase 14 isoform X1 [K04441; EC 2.7.11.24]
MAPK12 (112990935): mitogen-activated protein kinase 12 isoform X1 [K04441; EC 2.7.11.24]
MAPK11 (112990942): mitogen-activated protein kinase 11 isoform X1 [K04441; EC 2.7.11.24]
MAPKAPK5 (112991834): MAP kinase-activated protein kinase 5 isoform X1 [K04442; EC 2.7.11.1]
MAPKAPK2 (112990346): MAP kinase-activated protein kinase 2 [K04443; EC 2.7.11.1]
MAPKAPK3 (112987010): MAP kinase-activated protein kinase 3 [K04444; EC 2.7.11.1]
RPS6KA5 (112990497): ribosomal protein S6 kinase alpha-5 isoform X1 [K04445; EC 2.7.11.1]
NFATC1 (112992526): nuclear factor of activated T-cells, cytoplasmic 1 isoform X1 [K04446]
JUN (112986058): transcription factor AP-1 [K04448]
ATF2 (112978957): cyclic AMP-dependent transcription factor ATF-2 [K04450]
MAX (112993460): protein max isoform X1 [K04453]
MEF2C (112991895): myocyte-specific enhancer factor 2C isoform X1 [K04454]
HSPB1 (112987365): heat shock protein beta-1 [K04455]
AKT3 (112984603): RAC-gamma serine/threonine-protein kinase isoform X1 [K04456; EC 2.7.11.1]
AKT1 (112990648): RAC-alpha serine/threonine-protein kinase [K04456; EC 2.7.11.1]
AKT2 (112995207): RAC-beta serine/threonine-protein kinase [K04456; EC 2.7.11.1]
PPM1A (112991328): protein phosphatase 1A isoform X1 [K04457; EC 3.1.3.16]
PTPRR (112983346): receptor-type tyrosine-protein phosphatase R isoform X1 [K04458; EC 3.1.3.48]
DUSP8 (112978965): dual specificity protein phosphatase 8 isoform X1 [K04459; EC 3.1.3.16, 3.1.3.48]
DUSP7 (112986954): dual specificity protein phosphatase 7 [K04459; EC 3.1.3.16, 3.1.3.48]
DUSP4 (112989292): dual specificity protein phosphatase 4 [K04459; EC 3.1.3.16, 3.1.3.48]
DUSP16 (112991515): dual specificity protein phosphatase 16 [K04459; EC 3.1.3.16, 3.1.3.48]
DUSP5 (112993668): dual specificity protein phosphatase 5 [K04459; EC 3.1.3.16, 3.1.3.48]
112982658: serine/threonine-protein phosphatase 5-like [K04460; EC 3.1.3.16]
PPM1B (112993432): protein phosphatase 1B isoform X1 [K04461; EC 3.1.3.16]
MECOM (112986427): MDS1 and EVI1 complex locus protein isoform X1 [K04462; EC 2.1.1.367]
MAP2K5 (112996283): dual specificity mitogen-activated protein kinase kinase 5 [K04463; EC 2.7.12.2]
MAP3K14 (112987825): mitogen-activated protein kinase kinase kinase 14 [K04466; EC 2.7.11.25]
CHUK (112981613): inhibitor of nuclear factor kappa-B kinase subunit alpha-like [K04467; EC 2.7.11.10]
NLK (112987051): serine/threonine-protein kinase NLK isoform X1 [K04468; EC 2.7.11.24]
NFKB2 (112980212): nuclear factor NF-kappa-B p100 subunit [K04469]
IL1B (112994425): interleukin 1 beta [K04519]
INS (112978921): insulin [K04526]
INSR (112986563): insulin receptor [K04527; EC 2.7.10.1]
TGFBR1 (112992143): TGF-beta receptor type-1 [K04674; EC 2.7.11.30]
IL1RAP (112979369): interleukin 1 receptor accessory protein [K04723]
MYD88 (112981549): myeloid differentiation primary response protein MyD88 [K04729]
IRAK4 (112993775): interleukin-1 receptor-associated kinase 4 isoform X1 [K04733; EC 2.7.11.1]
CACNA1B (112991359): voltage-dependent calcium channel N type alpha-1B [K04849]
CACNA1C (112993380): voltage-dependent calcium channel L type alpha-1C [K04850]
CACNA1D (112984734): voltage-dependent calcium channel L type alpha-1D [K04851]
CACNA1E (112983708): voltage-dependent calcium channel R type alpha-1E [K04852]
CACNA1G (112982496): voltage-dependent calcium channel T type alpha-1G [K04854]
CACNA1H (112980412): voltage-dependent calcium channel T type alpha-1H [K04855]
CACNA1I (112984467): voltage-dependent calcium channel T type alpha-1I [K04856]
CACNA1S (112983855): voltage-dependent calcium channel L type alpha-1S [K04857]
CACNA2D1 (112980305): voltage-dependent calcium channel alpha-2/delta-1 [K04858]
CACNA2D2 (112986201): voltage-dependent calcium channel alpha-2/delta-2 [K04859]
CACNA2D3 (112981007): voltage-dependent calcium channel alpha-2/delta-3 [K04860]
CACNA2D4 (112993374): voltage-dependent calcium channel alpha-2/delta-4 [K04861]
CACNB1 (112991892): voltage-dependent calcium channel beta-1 [K04862]
CACNB2 (112982307): voltage-dependent calcium channel beta-2 [K04863]
CACNB4 (112984858): voltage-dependent calcium channel beta-4 [K04865]
CACNG1 (112982563): voltage-dependent calcium channel gamma-1 [K04866]
CACNG2 (112993968): voltage-dependent calcium channel gamma-2 [K04867]
CACNG3 (112985387): voltage-dependent calcium channel gamma-3 [K04868]
CACNG4 (112982608): voltage-dependent calcium channel gamma-4 [K04869]
CACNG5 (112982576): voltage-dependent calcium channel gamma-5 [K04870]
ERBB2 (112993877): receptor tyrosine-protein kinase erbB-2 [K05083; EC 2.7.10.1]
ERBB4 (112979245): receptor tyrosine-protein kinase erbB-4 [K05085; EC 2.7.10.1]
IGF1R (112996278): insulin-like growth factor 1 receptor [K05087; EC 2.7.10.1]
PDGFRB (112996927): platelet-derived growth factor receptor beta [K05089; EC 2.7.10.1]
CSF1R (112996913): macrophage colony-stimulating factor 1 receptor [K05090; EC 2.7.10.1]
KIT (112979444): mast/stem cell growth factor receptor Kit [K05091; EC 2.7.10.1]
FLT3 (112988349): receptor-type tyrosine-protein kinase FLT3 [K05092; EC 2.7.10.1]
FGFR2 (112986315): fibroblast growth factor receptor 2 [K05093; EC 2.7.10.1]
FGFR3 (112990762): fibroblast growth factor receptor 3 [K05094; EC 2.7.10.1]
FGFR4 (112996921): fibroblast growth factor receptor 4 isoform X1 [K05095; EC 2.7.10.1]
112982911: vascular endothelial growth factor receptor kdr-like [K05096; EC 2.7.10.1]
FLT1 (112988391): vascular endothelial growth factor receptor 1 isoform X1 [K05096; EC 2.7.10.1]
FLT4 (112996952): vascular endothelial growth factor receptor 3 isoform X1 [K05097; EC 2.7.10.1]
KDR (112979497): vascular endothelial growth factor receptor 2 [K05098; EC 2.7.10.1]
MET (112981591): hepatocyte growth factor receptor isoform X1 [K05099; EC 2.7.10.1]
TEK (112992614): angiopoietin-1 receptor [K05121; EC 2.7.10.1]
RET (112993309): proto-oncogene tyrosine-protein kinase receptor Ret [K05126; EC 2.7.10.1]
VEGFA (112997120): vascular endothelial growth factor A [K05448]
VEGFC (112986094): vascular endothelial growth factor C/D [K05449]
VEGFD (112995645): vascular endothelial growth factor C/D [K05449]
PDGFD (112987436): platelet derived growth factor C/D [K05450]
PDGFC (112995316): platelet derived growth factor C/D [K05450]
GDNF (112983581): glial cell derived neurotrophic factor [K05452]
CSF1 (112990372): macrophage colony-stimulating factor 1 [K05453]
IGF1 (112993900): insulin-like growth factor 1 [K05459]
HGF (112980299): hepatocyte growth factor [K05460]
KITLG (112988805): KIT ligand [K05461]
EFNA1 (112992183): ephrin-A [K05462]
EFNA3 (112992191): ephrin-A [K05462]
EFNA5 (112995248): ephrin-A [K05462]
ANGPT1 (112994920): angiopoietin 1 [K05465]
ANGPT2 (112981404): angiopoietin 2 [K05466]
ANGPT4 (112987270): angiopoietin 4 [K05467]
CDC25B (112995194): M-phase inducer phosphatase 2 [K05866; EC 3.1.3.48]
PPP3R1 (112989340): calcineurin subunit B type 1 [K06268]
IKBKB (112990458): inhibitor of nuclear factor kappa-B kinase subunit beta [K07209; EC 2.7.11.10]
KRAS (112978891): GTPase KRas isoform X1 [K07827]
NRAS (112990244): GTPase NRas [K07828]
RRAS2 (112985683): Ras-related protein R-Ras2 [K07830]
MRAS (112994226): Ras-related protein M-Ras [K07831]
RAP1B (112983294): Ras-related protein Rap-1B [K07836]
RAC2 (112993915): Ras-related C3 botulinum toxin substrate 2 [K07860]
RAC3 (112990977): Ras-related C3 botulinum toxin substrate 3 [K07861]
RAPGEF2 (112995323): Rap guanine nucleotide exchange factor 2 [K08018]
NF1 (112987171): neurofibromin 1 [K08052]
RASA2 (112984090): Ras GTPase-activating protein 2 [K08053]
TGFA (112996701): transforming growth factor, alpha [K08774]
RELB (112994979): transcription factor RelB [K09253]
AREG (112988272): amphiregulin [K09782]
EREG (112988275): epiregulin [K09784]
RASGRF2 (112983669): Ras-specific guanine nucleotide-releasing factor 2 [K12326]
RASGRP3 (112997157): RAS guanyl-releasing protein 3 [K12362]
TGFB2 (112988119): transforming growth factor beta-2 [K13376]
TGFB3 (112995442): transforming growth factor beta-3 [K13377]
IGF2 (112978931): insulin-like growth factor 2 [K13769]
PLA2G4B (112980614): cytosolic phospholipase A2 beta-like isoform X1 [K16342; EC 3.1.1.4]
PLA2G4F (112980618): cytosolic phospholipase A2 zeta-like isoform X1 [K16342; EC 3.1.1.4]
112980619: cytosolic phospholipase A2 epsilon-like [K16342; EC 3.1.1.4]
112980620: cytosolic phospholipase A2 epsilon-like [K16342; EC 3.1.1.4]
112980621: cytosolic phospholipase A2 zeta-like isoform X1 [K16342; EC 3.1.1.4]
112980634: cytosolic phospholipase A2 epsilon-like [K16342; EC 3.1.1.4]
112980660: cytosolic phospholipase A2 epsilon-like [K16342; EC 3.1.1.4]
112980709: cytosolic phospholipase A2 epsilon-like [K16342; EC 3.1.1.4]
112980710: cytosolic phospholipase A2 epsilon-like [K16342; EC 3.1.1.4]
PLA2G4A (112983750): cytosolic phospholipase A2 [K16342; EC 3.1.1.4]
PGF (112995390): placenta growth factor [K16859]
NFATC3 (112984298): nuclear factor of activated T-cells, cytoplasmic 3 [K17333]
PDGFB (112983444): platelet-derived growth factor subunit B [K17386]
MAP3K21 (112993545): mitogen-activated protein kinase kinase kinase 21 isoform X1 [K17534; EC 2.7.11.25]
DUSP3 (112991228): dual specificity protein phosphatase 3 isoform X1 [K17614; EC 3.1.3.16, 3.1.3.48]
PTPN5 (112978967): tyrosine-protein phosphatase non-receptor type 5 isoform X1 [K18018; EC 3.1.3.48]
PTPN7 (112983840): tyrosine-protein phosphatase non-receptor type 7 isoform X1 [K18019; EC 3.1.3.48]
FGF1 (112994049): fibroblast growth factor 1 [K18496]
FGF2 (112996800): fibroblast growth factor 2 [K18497]
PRKCB (112985376): protein kinase C beta type isoform X1 [K19662; EC 2.7.11.13]
DUSP10 (112988155): dual specificity protein phosphatase 10 isoform X1 [K20216; EC 3.1.3.16, 3.1.3.48]
DUSP1 (112996968): dual specificity protein phosphatase 1 [K21278; EC 3.1.3.16, 3.1.3.48]
DUSP6 (112985496): dual specificity protein phosphatase 6 [K21946; EC 3.1.3.16, 3.1.3.48]
FGF23 (112986820): fibroblast growth factor 23 [K22428]
FGF19 (112979986): fibroblast growth factor 19 [K22603]
NRTN (112989584): neurturin [K25414]

Name of this pathway: MAPK signaling pathway - Dromaius novaehollandiae (emu)
KEGG pathway dne04010
Class: Environmental Information Processing > Signal transduction
